Aminoacyl-tRNA biosynthesis - Robertmurraya phoenicis
KEGG pathway rpho00970
Organism: Robertmurraya phoenicis (Prokaryotes > Bacteria > Bacilli > Robertmurraya)
Projected from a reference pathway through KEGG orthologs, so not all of it need apply to this organism.
Only part of this genome's gene assignments is listed here.
Class: Genetic Information Processing > Translation

[Reactions]
* L-Asparagine => L-Asparaginyl-tRNA(Asn). ATP + L-Asparagine + tRNA(Asn) <=> AMP + Diphosphate + L-Asparaginyl-tRNA(Asn) (R03648, EC 6.1.1.22). Catalysed by asparaginyl-tRNA synthetase: asnS (AA0X71_09350).
* L-Asparaginyl-tRNA(Asn) => L-Aspartyl-tRNA(Asn). L-Asparaginyl-tRNA(Asn) + L-Glutamate + Orthophosphate + ADP <=> L-Aspartyl-tRNA(Asn) + L-Glutamine + ATP + H2O (R04212, EC 6.3.5.6). Catalysed by aspartyl-tRNA(Asn)/glutamyl-tRNA(Gln) amidotransferase subunit B: gatB (AA0X71_21295).
* L-Glutamate => L-Glutamyl-tRNA(Gln). ATP + L-Glutamate + tRNA(Gln) <=> AMP + Diphosphate + L-Glutamyl-tRNA(Gln) (R03651, EC 6.1.1.24). Catalysed by nondiscriminating glutamyl-tRNA synthetase: gltX (AA0X71_23970).
* Glutaminyl-tRNA => L-Glutamyl-tRNA(Gln). Glutaminyl-tRNA + L-Glutamate + Orthophosphate + ADP <=> L-Glutamyl-tRNA(Gln) + L-Glutamine + ATP + H2O (R03905, EC 6.3.5.7). Catalysed by aspartyl-tRNA(Asn)/glutamyl-tRNA(Gln) amidotransferase subunit B: gatB.
* Glycine => Glycyl-tRNA(Gly). ATP + Glycine + tRNA(Gly) <=> AMP + Diphosphate + Glycyl-tRNA(Gly) (R03654, EC 6.1.1.14). Catalysed by glycyl-tRNA synthetase alpha chain: glyQ (AA0X71_07940).
* L-Leucine => L-Leucyl-tRNA. ATP + L-Leucine + tRNA(Leu) <=> AMP + Diphosphate + L-Leucyl-tRNA (R03657, EC 6.1.1.4). Catalysed by leucyl-tRNA synthetase: leuS (AA0X71_06055).
* L-Lysine => L-Lysyl-tRNA. ATP + L-Lysine + tRNA(Lys) <=> AMP + Diphosphate + L-Lysyl-tRNA (R03658, EC 6.1.1.6). Catalysed by lysyl-tRNA synthetase, class II: lysS (AA0X71_00020).
* L-Serine => L-Seryl-tRNA(Ser). ATP + L-Serine + tRNA(Ser) <=> AMP + Diphosphate + L-Seryl-tRNA(Ser) (R03662, EC 6.1.1.11). Catalysed by seryl-tRNA synthetase: serS (AA0X71_00360).
* L-Tryptophan => L-Tryptophanyl-tRNA(Trp). ATP + L-Tryptophan + tRNA(Trp) <=> AMP + Diphosphate + L-Tryptophanyl-tRNA(Trp) (R03664, EC 6.1.1.2). Catalysed by tryptophanyl-tRNA synthetase: trpS (AA0X71_16690).
* L-Glutamate => L-Glutamyl-tRNA(Glu). tRNA(Glu) + L-Glutamate + ATP <=> L-Glutamyl-tRNA(Glu) + Diphosphate + AMP (R05578, EC 6.1.1.24). Catalysed by nondiscriminating glutamyl-tRNA synthetase: gltX.
* L-Serine => L-Seryl-tRNA(Sec). ATP + L-Serine + tRNA(Sec) <=> AMP + Diphosphate + L-Seryl-tRNA(Sec) (R08218, EC 6.1.1.11). Catalysed by seryl-tRNA synthetase: serS.
